One subsystem of AGORA2 Prevotella pleuritidis F0068, a genome-scale metabolic model of Prevotella pleuritidis F0068, version 2.01: 30 reactions and 10 genes.
Reactions are grouped by the subsystem they have in other AGORA2 strains.

reaction | equation | compartment | EC | gene rule | PMID
3-deoxy-D-manno-octulosonic-acid 8-phosphate synthease, reversible | D-Arabinose 5-phosphate + H2O + Phosphoenolpyruvate ⇌ 3-Deoxy-D-manno-octulosonate 8-phosphate + phosphate | cytoplasm | 2.5.1.55 | HMPREF1218_RS01385 | -
3-deoxy-manno-octulosonate-8-phosphatase | H2O + 3-Deoxy-D-manno-octulosonate 8-phosphate → 3-Deoxy-D-manno-2-octulosonate + phosphate | cytoplasm | 3.1.3.45 | HMPREF1218_RS01930 | -
3-deoxy-manno-octulosonate cytidylyltransferase | CTP + 3-Deoxy-D-manno-2-octulosonate → CMP-3-deoxy-D-manno-octulosonate + Diphosphate | cytoplasm | 2.7.7.38 | HMPREF1218_RS07925 | -
3-deoxy-D-manno-octulosonic acid transferase | CMP-3-deoxy-D-manno-octulosonate + KDO-lipid IV(A) ⇌ CMP + H+ + KDO(2)-lipid IV(A) | cytoplasm | 2.4.99.13 | HMPREF1218_RS05905 | -
Endotoxin Synthesis (lauroyl transferase) | Dodecanoyl-ACP (n-C12:0ACP) + KDO(2)-lipid IV(A) → acyl carrier protein + KDO(2)-lipid IV(A) with laurate | cytoplasm | 2.3.1.- | HMPREF1218_RS10625 | -
Endotoxin Synthesis (myristoyl transferase) | KDO(2)-lipid IV(A) with laurate + Myristoyl-ACP (n-C14:0ACP) → acyl carrier protein + KDO(2)-lipid (A) | cytoplasm | 2.3.1.- | - | -
heptosyltransferase I (LPS core synthesis) | ADP-L-glycero-D-manno-heptose + KDO(2)-lipid (A) → ADP + H+ + heptosyl-kdo2-lipidA | cytoplasm | 2.4.1.- | - | -
heptosyltransferase II (LPS core synthesis) | ADP-L-glycero-D-manno-heptose + heptosyl-kdo2-lipidA → ADP + H+ + heptosyl-heptosyl-kdo2-lipidA | cytoplasm | 2.4.1.- | - | -
LPS heptose kinase I (LPS core synthesis) | ATP + heptosyl-heptosyl-kdo2-lipidA → ADP + H+ + phospho-heptosyl-heptosyl-kdo2-lipidA | cytoplasm | 2.7.1.166 | - | -
heptosyltransferase III (LPS core synthesis) | ADP-L-glycero-D-manno-heptose + phospho-heptosyl-heptosyl-kdo2-lipidA → ADP + H+ + heptosyl-phospho-heptosyl-heptosyl-kdo2-lipidA | cytoplasm | 2.4.1.- | - | -
LPS heptose kinase II (LPS core synthesis) | ATP + heptosyl-phospho-heptosyl-heptosyl-kdo2-lipidA → ADP + H+ + phospho-heptosyl-phospho-heptosyl-heptosyl-kdo2-lipidA | cytoplasm | 2.7.1.167 | - | -
3-deoxy-D-manno-octulosonic acid transferase III (LPS core biosynthesis) | CMP-3-deoxy-D-manno-octulosonate + phospho-heptosyl-phospho-heptosyl-heptosyl-kdo2-lipidA → CMP + H+ + kdo-phospho-heptosyl-phospho-heptosyl-heptosyl-kdo2-lipidA | cytoplasm | 2.4.99.12 | - | -
rhamnosyltransferase I (LPS core biosynthesis) | dTDP-L-rhamnose + kdo-phospho-heptosyl-phospho-heptosyl-heptosyl-kdo2-lipidA → dTDP + H+ + inner core oligosaccharide lipid A (E coli) | cytoplasm | 2.4.1.- | - | -
glucosyltransferase I (LPS core synthesis) | inner core oligosaccharide lipid A (E coli) + UDPglucose → glucosyl-inner core oligosaccharide lipid A + H+ + UDP | cytoplasm | 2.4.1.- | - | -
galactosyltransferase I (LPS core synthesis) | glucosyl-inner core oligosaccharide lipid A + UDPglucose → galactosyl-glucosyl-inner core oligosaccharide lipid A + H+ + UDP | cytoplasm | 2.4.1.- | - | -
glucosyltransferase II (LPS core synthesis) | galactosyl-glucosyl-inner core oligosaccharide lipid A + UDPglucose → glucosyl-galactosyl-glucosyl-inner core oligosaccharide lipid A + H+ + UDP | cytoplasm | 2.4.1.- | - | -
glucosyltransferase III (LPS core synthesis) | glucosyl-galactosyl-glucosyl-inner core oligosaccharide lipid A + UDPglucose → glucosyl-glucosyl-galactosyl-glucosyl-inner core oligosaccharide lipid A + H+ + UDP | cytoplasm | 2.4.1.- | - | -
heptosyltransferase IV (LPS core synthesis) | ADP-L-glycero-D-manno-heptose + glucosyl-glucosyl-galactosyl-glucosyl-inner core oligosaccharide lipid A → ADP + core oligosaccharide lipid A + H+ | cytoplasm | 2.4.1.56 | - | -
3-deoxy-D-manno-octulosonic acid transferase | CMP-3-deoxy-D-manno-octulosonate + 2,3,23-Tetrakis(beta-hydroxymyristoyl)-D-glucosaminyl-1,6-beta-D-glucosamine 1,4-bisphosphate → CMP + H+ + KDO-lipid IV(A) | cytoplasm | 2.4.99.12 | HMPREF1218_RS05905 | -
sedoheptulose 7-phosphate isomerase (reversible) | Sedoheptulose 7-phosphate ⇌ D-Glycero-D-manno-heptose 7-phosphate | cytoplasm | 5.3.1.- | - | -
D-glycero-D-manno-heptose 7-phosphate kinase | ATP + D-Glycero-D-manno-heptose 7-phosphate → ADP + D-Glycero-D-manno-heptose 1,7-bisphosphate + H+ | cytoplasm | 2.7.1.167, 2.7.7.70 | - | -
D-glycero-D-manno-heptose 1,7-bisphosphate phosphatase | D-Glycero-D-manno-heptose 1,7-bisphosphate + H2O → D-Glycero-D-manno-heptose 1-phosphate + phosphate | cytoplasm | 3.1.3.82, 3.1.3.83 | - | -
D-glycero-D-manno-hepose 1-phosphate adenyltransferase | ATP + D-Glycero-D-manno-heptose 1-phosphate + H+ → ADP-D-glycero-D-manno-heptose + Diphosphate | cytoplasm | 2.7.1.167, 2.7.7.70 | - | -
ADP-D-glycero-D-manno-heptose epimerase | ADP-D-glycero-D-manno-heptose → ADP-L-glycero-D-manno-heptose | cytoplasm | 5.1.3.20 | - | -
dTDP-4-dehydrorhamnose reductase, reversible | dTDP-4-dehydro-6-deoxy-L-mannose(2-) + H+ + NADPH ⇌ dTDP-L-rhamnose + NADP+ | cytoplasm | 1.1.1.133 | HMPREF1218_RS04505 | -
UDP-3-O-acetylglucosamine deacetylase | H2O + UDP-3-O-(3-hydroxytetradecanoyl)-N-acetylglucosamine → Acetate + UDP-3-O-(3-hydroxytetradecanoyl)-D-glucosamine | cytoplasm | 3.5.1.108 | - | -
UDP-3-O-(3-hydroxymyristoyl)glucosamine acyltransferase | (R)-3-Hydroxytetradecanoyl-[acyl-carrier protein] + UDP-3-O-(3-hydroxytetradecanoyl)-D-glucosamine → acyl carrier protein + H+ + UDP-2,3-bis(3-hydroxytetradecanoyl)glucosamine | cytoplasm | 2.3.1.191 | HMPREF1218_RS07995 | -
Lipid A disaccaride synthase | 2,3-Bis(3-hydroxytetradecanoyl)-beta-D-glucosaminyl 1-phosphate + UDP-2,3-bis(3-hydroxytetradecanoyl)glucosamine → H+ + Lipid A Disaccharide + UDP | cytoplasm | 2.4.1.182 | HMPREF1218_RS08755 | -
Tetraacyldisaccharide 4kinase | ATP + Lipid A Disaccharide → ADP + H+ + 2,3,23-Tetrakis(beta-hydroxymyristoyl)-D-glucosaminyl-1,6-beta-D-glucosamine 1,4-bisphosphate | cytoplasm | 2.7.1.130 | HMPREF1218_RS02745 | -
UDP-sugar hydrolase | H2O + UDP-2,3-bis(3-hydroxytetradecanoyl)glucosamine → 2 H+ + 2,3-Bis(3-hydroxytetradecanoyl)-beta-D-glucosaminyl 1-phosphate + UMP | cytoplasm | 3.6.1.45 | HMPREF1218_RS09165 | -

Genes: HMPREF1218_RS05905, HMPREF1218_RS10625, HMPREF1218_RS07925, HMPREF1218_RS01930, HMPREF1218_RS01385, HMPREF1218_RS08755, HMPREF1218_RS04505, HMPREF1218_RS02745, HMPREF1218_RS07995, HMPREF1218_RS09165

Subsystem: Lipopolysaccharide biosynthesis